A KEGG organism pathway
Organism: Nocardia nova (Prokaryotes > Bacteria > Actinomycetota > Nocardia)
Genes are placed on KEGG's reference pathway by orthology. The organism may not use every step.

## Reactions
  1D-myo-Inositol 3-phosphate => myo-Inositol. 1D-myo-Inositol 3-phosphate + H2O <=> myo-Inositol + Orthophosphate (R01187, EC 3.1.3.25). Catalysed by myo-inositol-1(or 4)-monophosphatase: impA (NONO_c24420), suhB (NONO_c53100).
  1-Phosphatidyl-D-myo-inositol => Inositol 1-phosphate. 1-Phosphatidyl-D-myo-inositol + H2O <=> Inositol 1-phosphate + 1,2-Diacyl-sn-glycerol (R03332, EC 3.1.4.3, 4.6.1.13). Catalysed by phospholipase C: plcD (NONO_c24950); 1-phosphatidylinositol phosphodiesterase: NONO_c58580.
  Inositol 1-phosphate => myo-Inositol. Inositol 1-phosphate + H2O <=> myo-Inositol + Orthophosphate (R01185, EC 3.1.3.25). Catalysed by myo-inositol-1(or 4)-monophosphatase: impA, suhB.
  3-Oxopropanoate => Acetyl-CoA. 3-Oxopropanoate + CoA + NAD+ <=> Acetyl-CoA + CO2 + NADH + H+ (R00705, EC 1.2.1.18, 1.2.1.27). Catalysed by malonate-semialdehyde dehydrogenase (acetylating) / methylmalonate-semialdehyde dehydrogenase: NONO_c12130, iolA (NONO_c26590), mmsA (NONO_c41620).
  3-Oxopropanoate => Acetyl-CoA. 3-Oxopropanoate + CoA + NADP+ <=> Acetyl-CoA + CO2 + NADPH + H+ (R00706, EC 1.2.1.18). Catalysed by malonate-semialdehyde dehydrogenase (acetylating) / methylmalonate-semialdehyde dehydrogenase: NONO_c12130, iolA, mmsA.
  Glycerone phosphate => D-Glyceraldehyde 3-phosphate. D-Glyceraldehyde 3-phosphate <=> Glycerone phosphate (R01015, EC 5.3.1.1). Catalysed by triosephosphate isomerase (TIM): tpiA (NONO_c44790).
  myo-Inositol 4-phosphate => myo-Inositol. myo-Inositol 4-phosphate + H2O <=> myo-Inositol + Orthophosphate (R01186, EC 3.1.3.25). Catalysed by myo-inositol-1(or 4)-monophosphatase: impA, suhB.
  D-Glucose 6-phosphate <=> 1D-myo-Inositol 3-phosphate (R07324, EC 5.5.1.4). Catalysed by myo-inositol-1-phosphate synthase: NONO_c75180.

This pathway is Inositol phosphate metabolism - Nocardia nova.
KEGG pathway nno00562
Class: Metabolism > Carbohydrate metabolism
